Toluene degradation - Spirosoma montaniterrae
KEGG pathway smon00623
Organism: Spirosoma montaniterrae (Prokaryotes > Bacteria > Bacteroidota > Spirosoma)
Projected from a reference pathway through KEGG orthologs, so not all of it need apply to this organism.
Class: Metabolism > Xenobiotics biodegradation and metabolism

## Reactions
* 3-Chloro-2-methyldienelactone => 3-Chloro-2-methylmaleylacetate. 3-Chloro-2-methyldienelactone + H2O <=> 3-Chloro-2-methylmaleylacetate (R09220, EC 3.1.1.45). Catalysed by carboxymethylenebutenolidase: AWR27_08920, AWR27_20615.
* 2-Chloro-5-methyl-cis-dienelactone => 2-Chloro-5-methylmaleylacetate. 2-Chloro-5-methyl-cis-dienelactone + H2O <=> 2-Chloro-5-methylmaleylacetate (R09222, EC 3.1.1.45). Catalysed by carboxymethylenebutenolidase: AWR27_08920, AWR27_20615.
